Biosynthesis of siderophore group nonribosomal peptides in Brucella abortus (strain 2308)
Subsystem of Path2Models BMID000000141709, a genome-scale metabolic model of Brucella abortus (strain 2308). It holds 3 reactions and 6 genes.
The model assigns no subsystems; reactions are grouped by the KEGG pathway of their KEGG reaction, so a group may be only a fragment of its pathway. Arrows are two-way because the pipeline did not curate directions.

1. chorismate hydroxymutase, EC 5.4.4.2, 5.4.99.6
   chorismate(2-) ⇌ isochorismate(2-)  (intracellular)
   Genes: BAB2_0015 or MetaCyc_GJOQ_2257_MONOMER
   KEGG R01717

2. Isochorismate pyruvate-hydrolase, EC 3.3.2.1
   H2O + isochorismate(2-) ⇌ 2,3-dihydroxy-2,3-dihydrobenzoate + pyruvate  (intracellular)
   Genes: BAB2_0013 or MetaCyc_GJOQ_2255_MONOMER
   KEGG R03037

3. 2,3-dihydro-2,3-dihydroxybenzoate:NAD+ oxidoreductase, EC 1.3.1.28
   H(+) + NADH(2-) + 2,3-dihydroxybenzoate ⇌ 2,3-dihydroxy-2,3-dihydrobenzoate + NAD(+)  (intracellular)
   Genes: BAB2_0012 or MetaCyc_GJOQ_2254_MONOMER
   KEGG R01505

Genes: BAB2_0015, MetaCyc_GJOQ_2257_MONOMER, BAB2_0012, MetaCyc_GJOQ_2254_MONOMER, BAB2_0013, MetaCyc_GJOQ_2255_MONOMER